# Cell division > cell cycle organisation > sister chromatid separation > meiosis II spindle orientation > regulatory protein (JASON)

Organism: Zea mays
Source: MapMan bin assignment (MapMan store resource 537)

Genes assigned to this bin (2):
- LOC100191773 (Protein JASON)
- LOC100193703 (uncharacterized LOC100193703)

Identifier: 13.2.5.6.1
Parent bin: Cell division > cell cycle organisation > sister chromatid separation > meiosis II spindle orientation
